Organism: Paraburkholderia piptadeniae. Proteins placed by automatic annotation (unreviewed entries).

Sub-pathway: protein N(6)-(lipoyl)lysine from octanoyl-[acyl-carrier-protein]
Step 1 of 2: lipoyl(octanoyl) transferase (EC 2.3.1.181). Genes: lipB (BN2476_230253, A0A1N7RXI7)
  octanoyl-[ACP] + L-lysyl-[protein] = N(6)-octanoyl-L-lysyl-[protein] + holo-[ACP] + H(+) [RHEA:17665]
Step 2 of 2: lipoyl synthase (EC 2.8.1.8). Genes: lipA (BN2476_230252, A0A1N7RYR7)
  [[Fe-S] cluster scaffold protein carrying a second [4Fe-4S](2+) cluster] + N(6)-octanoyl-L-lysyl-[protein] + 2 oxidized [2Fe-2S]-[ferredoxin] + 2 S-adenosyl-L-methionine + 4 H(+) = [[Fe-S] cluster scaffold protein] + N(6)-[(R)-dihydrolipoyl]-L-lysyl-[protein] + 4 Fe(3+) + 2 hydrogen sulfide + 2 5'-deoxyadenosine + 2 L-methionine + 2 reduced [2Fe-2S]-[ferredoxin] [RHEA:16585]

Pathway: protein lipoylation via endogenous pathway (protein modification) in Paraburkholderia piptadeniae.
